RNA processing > pre-mRNA splicing > U6-associated LSm accessory ribonucleoprotein complex > component LSm1
Magnolia biondii, MapMan bin assignment (PLAZA 5.0)

Identifier: 16.2.3.1
Parent bin: RNA processing > pre-mRNA splicing > U6-associated LSm accessory ribonucleoprotein complex

Genes assigned to this bin (1):
- MBI19_g05293_MAGBIO
